# Protein translocation > chloroplast > inner envelope TIC translocation system > TIC-20 complex > component Tic100

Organism: Gossypium hirsutum
Source: MapMan bin assignment (PLAZA 5.0)

Genes assigned to this bin (4):
Gohir.A07G107200, Gohir.D07G111200, Gohir.A07G107100, Gohir.D07G111100

Identifier: 23.1.3.1.3
Parent bin: Protein translocation > chloroplast > inner envelope TIC translocation system > TIC-20 complex
